A KEGG organism pathway
Organism: Ornithorhynchus anatinus (platypus) (Eukaryotes > Animals > Mammals > Monotremata)
Projected from a reference pathway through KEGG orthologs, so not all of it need apply to this organism.

Reaction sequence 1:
1. Acetyl-CoA <=> Acetoacetyl-CoA. 2 Acetyl-CoA <=> CoA + Acetoacetyl-CoA (R00238, EC 2.3.1.9). Catalysed by acetyl-CoA C-acetyltransferase: ACAT1 (100077367), ACAT2 (100078952).
2. Acetoacetyl-CoA + Acetyl-CoA => (S)-3-Hydroxy-3-methylglutaryl-CoA. (S)-3-Hydroxy-3-methylglutaryl-CoA + CoA <=> Acetyl-CoA + H2O + Acetoacetyl-CoA (R01978, EC 2.3.3.10). Catalysed by hydroxymethylglutaryl-CoA synthase: HMGCS1 (100075498), HMGCS2 (100092884).
3. (S)-3-Hydroxy-3-methylglutaryl-CoA => (R)-Mevalonate. (R)-Mevalonate + CoA + 2 NADP+ <=> (S)-3-Hydroxy-3-methylglutaryl-CoA + 2 NADPH + 2 H+ (R02082, EC 1.1.1.34). Catalysed by hydroxymethylglutaryl-CoA reductase (NADPH): HMGCR (100086613).
4. (R)-Mevalonate => (R)-5-Phosphomevalonate. ATP + (R)-Mevalonate <=> ADP + (R)-5-Phosphomevalonate (R02245, EC 2.7.1.36). Catalysed by mevalonate kinase: MVK (100090013).
5. (R)-5-Phosphomevalonate => (R)-5-Diphosphomevalonate. ATP + (R)-5-Phosphomevalonate <=> ADP + (R)-5-Diphosphomevalonate (R03245, EC 2.7.4.2). Catalysed by phosphomevalonate kinase: PMVK (114807913).
6. (R)-5-Diphosphomevalonate => Isopentenyl diphosphate. ATP + (R)-5-Diphosphomevalonate <=> ADP + Orthophosphate + Isopentenyl diphosphate + CO2 (R01121, EC 4.1.1.33). Catalysed by diphosphomevalonate decarboxylase: MVD (100078306).
7. Isopentenyl diphosphate <=> Dimethylallyl diphosphate (R01123, EC 5.3.3.2). Catalysed by isopentenyl-diphosphate Delta-isomerase: IDI1 (100080658).

Reaction sequence 2:
1. Dimethylallyl diphosphate + Isopentenyl diphosphate => Geranyl diphosphate. Dimethylallyl diphosphate + Isopentenyl diphosphate <=> Diphosphate + Geranyl diphosphate (R01658, EC 2.5.1.1). Catalysed by farnesyl diphosphate synthase: FDPS (114808132); geranylgeranyl diphosphate synthase, type III: GGPS1 (100081573).
2. Geranyl diphosphate + Isopentenyl diphosphate => trans,trans-Farnesyl diphosphate. Geranyl diphosphate + Isopentenyl diphosphate <=> Diphosphate + trans,trans-Farnesyl diphosphate (R02003, EC 2.5.1.10). Catalysed by farnesyl diphosphate synthase: FDPS; geranylgeranyl diphosphate synthase, type III: GGPS1.
3. trans,trans-Farnesyl diphosphate + Isopentenyl diphosphate => Geranylgeranyl diphosphate. trans,trans-Farnesyl diphosphate + Isopentenyl diphosphate <=> Diphosphate + Geranylgeranyl diphosphate (R02061, EC 2.5.1.29). Catalysed by geranylgeranyl diphosphate synthase, type III: GGPS1.

Further reactions:
- trans,trans-Farnesyl diphosphate => ditrans,polycis-Polyprenyl diphosphate. trans,trans-Farnesyl diphosphate + n Isopentenyl diphosphate <=> ditrans,polycis-Polyprenyl diphosphate + n Diphosphate (R05556, EC 2.5.1.87). Catalysed by ditrans,polycis-polyprenyl diphosphate synthase: DHDDS (100083017); dehydrodolichyl diphosphate syntase complex subunit NUS1: NUS1 (100088240).
- trans,trans-Farnesyl diphosphate => all-trans-Decaprenyl diphosphate. trans,trans-Farnesyl diphosphate + 7 Isopentenyl diphosphate <=> all-trans-Decaprenyl diphosphate + 7 Diphosphate (R09249, EC 2.5.1.91). Catalysed by decaprenyl-diphosphate synthase subunit 1: PDSS1 (100075316); decaprenyl-diphosphate synthase subunit 2: PDSS2 (100080833).
- trans,trans-Farnesyl diphosphate => S-Farnesyl protein. trans,trans-Farnesyl diphosphate + Protein-cysteine <=> S-Farnesyl protein + Diphosphate (R09844, EC 2.5.1.58). Catalysed by protein farnesyltransferase subunit beta: FNTB (114812144); protein farnesyltransferase/geranylgeranyltransferase type-1 subunit alpha: FNTA (100078580).
- S-Farnesyl protein => Protein C-terminal S-farnesyl-L-cysteine. S-Farnesyl protein + H2O <=> Protein C-terminal S-farnesyl-L-cysteine + Peptide (R09845, EC 3.4.24.84). Catalysed by STE24 endopeptidase: ZMPSTE24 (100090405); intramembrane prenyl-peptidase: RCE1 (100088666).
- Protein C-terminal S-farnesyl-L-cysteine => Protein C-terminal S-farnesyl-L-cysteine methyl ester. S-Adenosyl-L-methionine + Protein C-terminal S-farnesyl-L-cysteine <=> S-Adenosyl-L-homocysteine + Protein C-terminal S-farnesyl-L-cysteine methyl ester (R04496, EC 2.1.1.100). Catalysed by protein-S-isoprenylcysteine O-methyltransferase: ICMT (100082737).
- Farnesylcysteine => 2-trans,6-trans-Farnesal. Farnesylcysteine + Oxygen + H2O <=> 2-trans,6-trans-Farnesal + L-Cysteine + Hydrogen peroxide (R09562, EC 1.8.3.5, 1.8.3.6). Catalysed by prenylcysteine oxidase / farnesylcysteine lyase: PCYOX1L (100088724), PCYOX1 (100091365).

Compounds on the reference map, across all species:
Pyruvate; Acetyl-CoA; D-Glyceraldehyde 3-phosphate; Isopentenyl diphosphate; Dimethylallyl diphosphate; Acetoacetyl-CoA; Geranyl diphosphate; Geranylgeranyl diphosphate; (S)-3-Hydroxy-3-methylglutaryl-CoA; (R)-Mevalonate; trans,trans-Farnesyl diphosphate; (R)-5-Phosphomevalonate; (2E,6E)-Farnesol; (R)-5-Diphosphomevalonate; all-trans-Hexaprenyl diphosphate; cis-1,4-Polyisoprene; 2-trans,6-trans-Farnesal; all-trans-Nonaprenyl diphosphate; all-trans-Octaprenyl diphosphate; all-trans-Heptaprenyl diphosphate; all-trans-Pentaprenyl diphosphate; Protein C-terminal S-farnesyl-L-cysteine; di-trans,poly-cis-Undecaprenyl diphosphate; Protein C-terminal S-farnesyl-L-cysteine methyl ester; Phytyl diphosphate; ditrans,polycis-Polyprenyl diphosphate; Polyprenol; 2-C-Methyl-D-erythritol 4-phosphate; 4-(Cytidine 5'-diphospho)-2-C-methyl-D-erythritol; 2-Phospho-4-(cytidine 5'-diphospho)-2-C-methyl-D-erythritol; 1-Deoxy-D-xylulose 5-phosphate; 2-C-Methyl-D-erythritol 2,4-cyclodiphosphate; 1-Hydroxy-2-methyl-2-butenyl 4-diphosphate; Isoprene; 2-cis,6-trans-Farnesyl diphosphate; all-trans-Decaprenyl diphosphate; trans,octacis-Decaprenyl diphosphate; Farnesylcysteine; 2-cis,6-cis-Farnesyl diphosphate; tritrans,heptacis-Undecaprenyl diphosphate; trans,polycis-Polyprenyl diphosphate; S-Farnesyl protein; trans,trans-Farnesyl phosphate; Isopentenyl phosphate; (R)-Mevalonate 3-phosphate; (R)-Mevalonate 3,5-bisphosphate; trans-Anhydromevalonate 5-phosphate

This pathway is Terpenoid backbone biosynthesis - Ornithorhynchus anatinus (platypus).
KEGG pathway oaa00900
Class: Metabolism > Metabolism of terpenoids and polyketides

Terpenoids, also known as isoprenoids, are a large class of natural products consisting of isoprene (C5) units. There are two biosynthetic pathways, the mevalonate pathway and the non-mevalonate pathway or the MEP/DOXP pathway, for the terpenoid building blocks: isopentenyl diphosphate (IPP) and dimethylallyl diphosphate (DMAPP). The action of prenyltransferases then generates higher-order building blocks: geranyl diphosphate (GPP), farsenyl diphosphate (FPP), and geranylgeranyl diphosphate (GGPP), which are the precursors of monoterpenoids (C10), sesquiterpenoids (C15), and diterpenoids (C20), respectively. Condensation of these building blocks gives rise to the precursors of sterols (C30) and carotenoids (C40). The MEP/DOXP pathway is absent in higher animals and fungi, but in green plants the MEP/DOXP and mevalonate pathways co-exist in separate cellular compartments. The MEP/DOXP pathway, operating in the plastids, is responsible for the formation of essential oil monoterpenes and linalyl acetate, some sesquiterpenes, diterpenes, and carotenoids and phytol. The mevalonate pathway, operating in the cytosol, gives rise to triterpenes, sterols, and most sesquiterpenes.

Modules complete in this genome:
- C10-C20 isoprenoid biosynthesis, non-plant eukaryotes (M00367)
- C5 isoprenoid biosynthesis, mevalonate pathway (M00095)

Related pathways:
- Glycolysis / Gluconeogenesis; Steroid biosynthesis; Ubiquinone and other terpenoid-quinone biosynthesis; Cysteine and methionine metabolism; N-Glycan biosynthesis
